L-valine degradation in Legionella worsleiensis

Class: Amino-acid degradation. Proteins placed by automatic annotation (unreviewed entries).

Member: 3-hydroxyisobutyrate dehydrogenase (EC 1.1.1.31). Genes: Lwor_0573 (A0A0W1AJH4)
  3-hydroxy-2-methylpropanoate + NAD(+) = 2-methyl-3-oxopropanoate + NADH + H(+) [RHEA:17681]
